A KEGG organism pathway
Organism: Mercurialis annua (annual mercury) (Eukaryotes > Plants > Eudicots > Spurge family)
Derived from the reference map by orthology, which does not show that the pathway is active here.
Only part of this genome's gene assignments is listed here.

## Reactions
- L-Serine <=> D-Serine (R00589, EC 5.1.1.18). Catalysed by serine racemase: 126677531.
- D-Cysteine => Pyruvate. D-Cysteine + H2O <=> Hydrogen sulfide + Ammonia + Pyruvate (R01874, EC 4.4.1.15). Catalysed by D-cysteine desulfhydrase: 126655229, 126669672.
- LL-2,6-Diaminoheptanedioate <=> meso-2,6-Diaminoheptanedioate (R02735, EC 5.1.1.7). Catalysed by diaminopimelate epimerase: 126662541.
- meso-2,6-Diaminoheptanedioate => L-Lysine. meso-2,6-Diaminoheptanedioate <=> L-Lysine + CO2 (R00451, EC 4.1.1.20). Catalysed by diaminopimelate decarboxylase: 126682212.

This pathway is D-Amino acid metabolism - Mercurialis annua (annual mercury).
KEGG pathway mean00470
Class: Metabolism > Metabolism of other amino acids
